Organism: Neobacillus mesonae. Proteins placed by automatic annotation (unreviewed entries).

Member: D-alanine--[D-alanyl-carrier protein] ligase (EC 6.2.1.54). Genes: dltA (CHR53_11015, A0A3T0HXB6)
  holo-[D-alanyl-carrier protein] + D-alanine + ATP = D-alanyl-[D-alanyl-carrier protein] + AMP + diphosphate [RHEA:55132]
Other members. Genes: dltC (CHR53_11005, A0A3Q9QTD4), dltD (CHR53_11000, A0A3Q9QYI9), dltB (CHR53_11010, A0A3T0HXA5)

Pathway: lipoteichoic acid biosynthesis (cell wall biogenesis) in Neobacillus mesonae.
